Protein homeostasis > ubiquitin-proteasome system > ubiquitin-fold protein conjugation > ubiquitin conjugation (ubiquitylation) > ubiquitin-ligase E3 activities > RING-domain E3 ligase activities > RING-H2-class ligase activities > ubiquitin protein ligase (RFI2)
Triticum aestivum, MapMan bin assignment (PLAZA 5.0)

Identifier: 19.2.2.1.4.3.3.6
Parent bin: Protein homeostasis > ubiquitin-proteasome system > ubiquitin-fold protein conjugation > ubiquitin conjugation (ubiquitylation) > ubiquitin-ligase E3 activities > RING-domain E3 ligase activities > RING-H2-class ligase activities

Genes assigned to this bin (6):
- LOC123180549 (E3 ubiquitin-protein ligase RFI2)
- LOC123152257 (E3 ubiquitin-protein ligase RFI2)
- LOC123164519 (E3 ubiquitin-protein ligase RFI2)
- LOC123191574 (E3 ubiquitin-protein ligase RFI2)
- LOC123113135 (E3 ubiquitin-protein ligase RFI2)
- LOC123156296 (E3 ubiquitin-protein ligase RFI2)
